Organism: Shimia abyssi. Proteins placed by automatic annotation (unreviewed entries).

Sub-pathway: 1-deoxy-D-xylulose 5-phosphate from D-glyceraldehyde 3-phosphate and pyruvate
Step 1 of 1: 1-deoxy-D-xylulose-5-phosphate synthase (EC 2.2.1.7). Genes: dxs (CLV88_11194, A0A2P8F9G8)
  D-glyceraldehyde 3-phosphate + pyruvate + H(+) = 1-deoxy-D-xylulose 5-phosphate + CO2 [RHEA:12605]

Pathway: 1-deoxy-D-xylulose 5-phosphate biosynthesis (metabolic intermediate biosynthesis) in Shimia abyssi.
